Organism: Geopseudomonas guangdongensis. Proteins placed by automatic annotation (unreviewed entries).

Sub-pathway: AMP from IMP
Step 1 of 2: adenylosuccinate synthase (EC 6.3.4.4). Genes: purA (SAMN05216580_0307, A0A1H2E5B8)
  IMP + L-aspartate + GTP = N(6)-(1,2-dicarboxyethyl)-AMP + GDP + phosphate + 2 H(+) [RHEA:15753]
Step 2 of 2: adenylosuccinate lyase (EC 4.3.2.2). Genes: SAMN05216580_2909 (A0A1H2ID22)
  N(6)-(1,2-dicarboxyethyl)-AMP = fumarate + AMP [RHEA:16853]
  (2S)-2-[5-amino-1-(5-phospho-beta-D-ribosyl)imidazole-4-carboxamido]succinate = 5-amino-1-(5-phospho-beta-D-ribosyl)imidazole-4-carboxamide + fumarate [RHEA:23920]

Pathway: AMP biosynthesis via de novo pathway (purine metabolism) in Geopseudomonas guangdongensis.
